Organism: Brettanomyces nanus. Proteins placed by automatic annotation (unreviewed entries).

Sub-pathway: 4-aminobenzoate from chorismate
Step 1 of 2: aminodeoxychorismate synthase (EC 2.6.1.85). Genes: FOA43_001520 (A0A875RYH2)
  chorismate + L-glutamine = 4-amino-4-deoxychorismate + L-glutamate [RHEA:11672]

Sub-pathway: 7,8-dihydrofolate from 2-amino-4-hydroxy-6-hydroxymethyl-7,8-dihydropteridine diphosphate and 4-aminobenzoate
Step 1 of 2: dihydropteroate synthase (EC 2.5.1.15); 2-amino-4-hydroxy-6-hydroxymethyldihydropteridine diphosphokinase (EC 2.7.6.3). Genes: FOA43_004472 (A0A875SEJ9)
  (7,8-dihydropterin-6-yl)methyl diphosphate + 4-aminobenzoate = 7,8-dihydropteroate + diphosphate [RHEA:19949]
  6-hydroxymethyl-7,8-dihydropterin + ATP = (7,8-dihydropterin-6-yl)methyl diphosphate + AMP + H(+) [RHEA:11412]

Not placed at a step:
Other members. Genes: FOA43_000253 (A0A875RZ54)

Pathway: tetrahydrofolate biosynthesis (cofactor biosynthesis) in Brettanomyces nanus.
